# Pyrimidine metabolism - Candidatus Thiodictyon syntrophicum
KEGG pathway tsy00240
Organism: Candidatus Thiodictyon syntrophicum (Prokaryotes > Bacteria > other Gammaproteobacteria > Thiodictyon)
Genes are placed on KEGG's reference pathway by orthology. The organism may not use every step.
Only part of this genome's gene assignments is listed here.
Class: Metabolism > Nucleotide metabolism

Pyrimidine deoxyribonucleotide biosynthesis, UDP => dTTP (module M00938, complete in this genome):
Step 1: UDP => dUDP. dUDP + Thioredoxin disulfide + H2O <=> Thioredoxin + UDP (R02018, EC 1.17.4.1). Catalysed by ribonucleoside-diphosphate reductase alpha chain: THSYN_20610; ribonucleoside-diphosphate reductase beta chain: THSYN_21650.
Step 2: dUDP <=> dUTP. ATP + dUDP <=> ADP + dUTP (R02331, EC 2.7.4.6). Catalysed by nucleoside-diphosphate kinase: THSYN_07575.
Step 3: dUTP => dUMP. dUTP + H2O <=> dUMP + Diphosphate (R02100, EC 3.6.1.23). Catalysed by dUTP diphosphatase: THSYN_20555.
Step 4: dUMP => dTMP. dUMP + 5,10-Methylenetetrahydrofolate <=> Dihydrofolate + dTMP (R02101, EC 2.1.1.45). Catalysed by thymidylate synthase: THSYN_27995.
Step 5: dTMP => dTDP. ATP + dTMP <=> ADP + dTDP (R02094, EC 2.7.4.9). Catalysed by dTMP kinase: THSYN_16060.
Step 6: dTDP <=> dTTP. ATP + dTDP <=> ADP + dTTP (R02093, EC 2.7.4.6). Catalysed by nucleoside-diphosphate kinase: THSYN_07575.

Pyrimidine ribonucleotide biosynthesis, UMP => UDP/UTP,CDP/CTP (module M00052, complete in this genome):
Step 1: UMP <=> UDP. ATP + UMP <=> ADP + UDP (R00158, EC 2.7.4.22). Catalysed by uridylate kinase: THSYN_21880.
Step 2: UDP <=> UTP. ATP + UDP <=> ADP + UTP (R00156, EC 2.7.4.6). Catalysed by nucleoside-diphosphate kinase: THSYN_07575.
Step 3: UTP => CTP. ATP + UTP + Ammonia <=> ADP + Orthophosphate + CTP (R00571, EC 6.3.4.2). Catalysed by CTP synthase: pyrG (THSYN_20245). Alternatively: ATP + UTP + L-Glutamine + H2O <=> ADP + Orthophosphate + CTP + L-Glutamate (R00573, EC 6.3.4.2). Catalysed by CTP synthase: pyrG.
Step 4: CTP <=> CDP. ATP + CDP <=> ADP + CTP (R00570, EC 2.7.4.6). Catalysed by nucleoside-diphosphate kinase: THSYN_07575.

Deoxyribonucleotide biosynthesis, ADP/GDP/CDP/UDP => dATP/dGTP/dCTP/dUTP (module M00053, complete in this genome):
Step 1: ADP => dADP. dADP + Thioredoxin disulfide + H2O <=> Thioredoxin + ADP (R02017, EC 1.17.4.1). Catalysed by ribonucleoside-diphosphate reductase alpha chain: THSYN_20610; ribonucleoside-diphosphate reductase beta chain: THSYN_21650.
Step 2: dADP => dATP. ATP + dADP <=> ADP + dATP (R01137, EC 2.7.4.6). Catalysed by nucleoside-diphosphate kinase: THSYN_07575.
Step 3: New starting compound: GDP => dGDP. dGDP + Thioredoxin disulfide + H2O <=> GDP + Thioredoxin (R02019, EC 1.17.4.1). Catalysed by ribonucleoside-diphosphate reductase alpha chain: THSYN_20610; ribonucleoside-diphosphate reductase beta chain: THSYN_21650.
Step 4: dGDP => dGTP. ATP + dGDP <=> ADP + dGTP (R01857, EC 2.7.4.6). Catalysed by nucleoside-diphosphate kinase: THSYN_07575.
Step 5: New starting compound: CDP => dCDP. dCDP + Thioredoxin disulfide + H2O <=> Thioredoxin + CDP (R02024, EC 1.17.4.1). Catalysed by ribonucleoside-diphosphate reductase alpha chain: THSYN_20610; ribonucleoside-diphosphate reductase beta chain: THSYN_21650.
Step 6: dCDP <=> dCTP. ATP + dCDP <=> ADP + dCTP (R02326, EC 2.7.4.6). Catalysed by nucleoside-diphosphate kinase: THSYN_07575.
Step 7: New starting compound: UDP => dUDP. Reaction R02018 (THSYN_20610, THSYN_21650), as in step 1 of module M00938.
Step 8: dUDP <=> dUTP. Reaction R02331 (THSYN_07575), as in step 2 of module M00938.

De novo pyrimidine biosynthesis, glutamine (+ PRPP) => UMP (module M00051, partly present):
Step 1: L-Glutamine => Carbamoyl phosphate. 2 ATP + L-Glutamine + HCO3- + H2O <=> 2 ADP + Orthophosphate + L-Glutamate + Carbamoyl phosphate (R00575, EC 6.3.5.5). Catalysed by carbamoyl-phosphate synthase large subunit: carB (THSYN_22275); carbamoyl-phosphate synthase small subunit: THSYN_22285.
Step 2: Carbamoyl phosphate => N-Carbamoyl-L-aspartate. Reaction R01397.
Step 3: N-Carbamoyl-L-aspartate <=> (S)-Dihydroorotate. Reaction R01993.
Step 4: (S)-Dihydroorotate <=> Orotate. (S)-Dihydroorotate + Fumarate <=> Orotate + Succinate (R01867, EC 1.3.98.1). Catalysed by dihydroorotate dehydrogenase (fumarate): THSYN_04345. Alternatively: (S)-Dihydroorotate + Quinone <=> Orotate + Hydroquinone (R01868, EC 1.3.5.2). Catalysed by dihydroorotate dehydrogenase: THSYN_01690.
Step 5: Orotate + 5-Phospho-alpha-D-ribose 1-diphosphate <=> Orotidine 5'-phosphate. Orotidine 5'-phosphate + Diphosphate <=> Orotate + 5-Phospho-alpha-D-ribose 1-diphosphate (R01870, EC 2.4.2.10). Catalysed by orotate phosphoribosyltransferase: THSYN_13725, THSYN_20575.
Step 6: Orotidine 5'-phosphate => UMP. Orotidine 5'-phosphate <=> UMP + CO2 (R00965, EC 4.1.1.23). Catalysed by orotidine-5'-phosphate decarboxylase: THSYN_21925.

Further reactions:
- 3-Oxopropanoate => 3-Hydroxypropanoate. 3-Hydroxypropanoate + NADP+ <=> 3-Oxopropanoate + NADPH + H+ (R09289, EC 1.1.1.-). Catalysed by 3-hydroxypropanoate dehydrogenase: THSYN_20895.
- UMP => Uridine. UMP + H2O <=> Uridine + Orthophosphate (R00963, EC 3.1.3.5). Catalysed by 5'-nucleotidase: THSYN_13875; 5'/3'-nucleotidase: THSYN_08740; 5'-nucleotidase / UDP-sugar diphosphatase: THSYN_19680, THSYN_26690.
- Uridine <=> Uracil. Uridine + Orthophosphate <=> Uracil + alpha-D-Ribose 1-phosphate (R01876, EC 2.4.2.2). Catalysed by purine/pyrimidine-nucleoside phosphorylase: THSYN_21630.
- dUMP => dUDP. ATP + dUMP <=> ADP + dUDP (R02098, EC 2.7.4.9). Catalysed by dTMP kinase: THSYN_16060.
- dUMP => Deoxyuridine. dUMP + H2O <=> Deoxyuridine + Orthophosphate (R02102, EC 3.1.3.5). Catalysed by 5'-nucleotidase: THSYN_13875; 5'/3'-nucleotidase: THSYN_08740; 5'-nucleotidase / UDP-sugar diphosphatase: THSYN_19680, THSYN_26690.
- dTMP => Thymidine. dTMP + H2O <=> Thymidine + Orthophosphate (R01569, EC 3.1.3.5). Catalysed by 5'-nucleotidase: THSYN_13875; 5'/3'-nucleotidase: THSYN_08740; 5'-nucleotidase / UDP-sugar diphosphatase: THSYN_19680, THSYN_26690.
- Thymidine <=> Thymine + 2-Deoxy-D-ribose 1-phosphate. Thymidine + Orthophosphate <=> Thymine + 2-Deoxy-D-ribose 1-phosphate (R01570, EC 2.4.2.2). Catalysed by purine/pyrimidine-nucleoside phosphorylase: THSYN_21630.
- dTTP => dTMP. dTTP + H2O <=> dTMP + Diphosphate (R11323, EC 3.6.1.9, 3.6.1.-). Catalysed by nucleoside triphosphate diphosphatase: THSYN_28555; nucleoside triphosphate pyrophosphatase: THSYN_05575.
- UTP => UMP. UTP + H2O <=> UMP + Diphosphate (R00662, EC 3.6.1.9, 3.6.1.-). Catalysed by nucleoside triphosphate diphosphatase: THSYN_28555; nucleoside triphosphate pyrophosphatase: THSYN_05575.
- UTP => dUTP. UTP + Formate <=> dUTP + CO2 + H2O (R11635, EC 1.1.98.6). Catalysed by ribonucleoside-triphosphate reductase (formate): THSYN_27950.
- CTP => CMP. CTP + H2O <=> CMP + Diphosphate (R00515, EC 3.6.1.9, 3.6.1.-). Catalysed by nucleoside triphosphate diphosphatase: THSYN_28555; nucleoside triphosphate pyrophosphatase: THSYN_05575.
- Cytosine => Uracil. Cytosine + H2O <=> Uracil + Ammonia (R00974, EC 3.5.4.1). Catalysed by cytosine/creatinine deaminase: THSYN_22760.
- Cytosine <=> Cytidine. Cytidine + Orthophosphate <=> Cytosine + alpha-D-Ribose 1-phosphate (R02296, EC 2.4.2.2). Catalysed by purine/pyrimidine-nucleoside phosphorylase: THSYN_21630.
- CMP => Cytidine. CMP + H2O <=> Cytidine + Orthophosphate (R00511, EC 3.1.3.5). Catalysed by 5'-nucleotidase: THSYN_13875; 5'/3'-nucleotidase: THSYN_08740; 5'-nucleotidase / UDP-sugar diphosphatase: THSYN_19680, THSYN_26690.
- CMP <=> CDP. ATP + CMP <=> ADP + CDP (R00512, EC 2.7.4.25). Catalysed by CMP/dCMP kinase: THSYN_04035.
- dCTP => dCMP. dCTP + H2O <=> dCMP + Diphosphate (R01668, EC 3.6.1.12). Catalysed by dCTP diphosphatase: THSYN_16685.
- dCMP => Deoxycytidine. dCMP + H2O <=> Deoxycytidine + Orthophosphate (R01664, EC 3.1.3.5). Catalysed by 5'-nucleotidase: THSYN_13875; 5'/3'-nucleotidase: THSYN_08740; 5'-nucleotidase / UDP-sugar diphosphatase: THSYN_19680, THSYN_26690.
- dCMP <=> dCDP. ATP + dCMP <=> ADP + dCDP (R01665, EC 2.7.4.25). Catalysed by CMP/dCMP kinase: THSYN_04035.
- 2'-Deoxy-5-hydroxymethylcytidine-5'-diphosphate => 2'-Deoxy-5-hydroxymethylcytidine-5'-triphosphate. 2'-Deoxy-5-hydroxymethylcytidine-5'-diphosphate + ATP <=> 2'-Deoxy-5-hydroxymethylcytidine-5'-triphosphate + ADP (R00139, EC 2.7.4.6). Catalysed by nucleoside-diphosphate kinase: THSYN_07575.
- dCTP => dUTP. dCTP + H2O <=> dUTP + Ammonia (R02325, EC 3.5.4.13). Catalysed by dCTP deaminase: THSYN_05775.
- CTP => dCTP. CTP + Formate <=> dCTP + CO2 + H2O (R11636, EC 1.1.98.6). Catalysed by ribonucleoside-triphosphate reductase (formate): THSYN_27950.
- 5-Methylcytosine => Thymine. 5-Methylcytosine + H2O <=> Thymine + Ammonia (R01411, EC 3.5.4.1). Catalysed by cytosine/creatinine deaminase: THSYN_22760.
- 3'-UMP => Uridine. 3'-UMP + H2O <=> Uridine + Orthophosphate (R01877, EC 3.1.3.6). Catalysed by 5'/3'-nucleotidase: THSYN_08740.
- 3'-CMP => Cytidine. 3'-CMP + H2O <=> Cytidine + Orthophosphate (R02370, EC 3.1.3.6). Catalysed by 5'/3'-nucleotidase: THSYN_08740.

Modules complete in this genome:
- Pyrimidine ribonucleotide biosynthesis, UMP => UDP/UTP,CDP/CTP (M00052)
- Deoxyribonucleotide biosynthesis, ADP/GDP/CDP/UDP => dATP/dGTP/dCTP/dUTP (M00053)
- Pyrimidine deoxyribonucleotide biosynthesis, UDP => dTTP (M00938)
